Organism: Tripterygium wilfordii
Source: MapMan bin assignment (PLAZA 5.0)

Genes assigned to this bin (2):
- TWI74G1350
- TWI77G0825

MapMan bin: Lipid metabolism > phytosterol biosynthesis > plant sterol pathway > delta7-sterol C-5 desaturase
Identifier: 5.5.1.5
Parent bin: Lipid metabolism > phytosterol biosynthesis > plant sterol pathway
